Organism: Affinirhizobium straminoryzae. Proteins placed by automatic annotation (unreviewed entries).

Sub-pathway: alpha-ribazole from 5,6-dimethylbenzimidazole
Step 1 of 2: nicotinate-nucleotide--dimethylbenzimidazole phosphoribosyltransferase (EC 2.4.2.21). Genes: cobT (FNA46_17000, A0A549T4R7)
  5,6-dimethylbenzimidazole + nicotinate beta-D-ribonucleotide = alpha-ribazole 5'-phosphate + nicotinate + H(+) [RHEA:11196]

Pathway: alpha-ribazole biosynthesis (nucleoside biosynthesis) in Affinirhizobium straminoryzae.
